Clusters of the STRING functional association network
Organism: Loktanella salsilacus
Each line gives the genes, then the name.

SFL50887.1 (Phosphate uptake regulator, PhoU); pstB (Phosphate ABC transporter ATP-binding protein, PhoT family); SFL50926.1 (Phosphate ABC transporter membrane protein 2, PhoT family); SFL50946.1 (Phosphate ABC transporter membrane protein 1, PhoT family); SFL50968.1 (Phosphate ABC transporter substrate-binding protein, PhoT family); SFL50985.1 (Two-component system, OmpR family, phosphate regulon sensor histidine ); gmk (Guanylate kinase); SFL51061.1 (TIGR00255 family protein); SFL50844.1 (Ectoine hydrolase); SFL50862.1 (Two-component system, OmpR family, phosphate regulon response regulato) -> Mixed, incl. Phosphate ion transport, and rRNA catabolic process
SFL50887.1 (Phosphate uptake regulator, PhoU); pstB (Phosphate ABC transporter ATP-binding protein, PhoT family); SFL50926.1 (Phosphate ABC transporter membrane protein 2, PhoT family); SFL50946.1 (Phosphate ABC transporter membrane protein 1, PhoT family); SFL50968.1 (Phosphate ABC transporter substrate-binding protein, PhoT family) -> Phosphate ion transport
lon (ATP-dependent Lon protease); clpX (ATP-dependent Clp protease ATP-binding subunit ClpX); clpP (ATP-dependent Clp protease proteolytic subunit ClpP); ftsH (Membrane protease FtsH catalytic subunit); SFK90822.1 (Hypothetical chaperone protein); SFK95875.1 (Membrane associated serine protease, rhomboid family); SFL08860.1 (Protease FtsH subunit HflK); SFL08877.1 (Protease FtsH subunit HflC); SFL06936.1 (Hypothetical protein); hslV (HslV component of HslUV peptidase. Threonine peptidase. MEROPS family ); SFL12741.1 (ATP-dependent HslUV protease ATP-binding subunit HslU); hrcA (Heat-inducible transcription repressor HrcA); grpE (Molecular chaperone GrpE); dnaJ (Molecular chaperone DnaJ); dnaK (Molecular chaperone DnaK); SFL11841.1 (Thioredoxin); htpX (Heat shock protein HtpX); groL (Chaperonin GroEL); SFL23515.1 (ATP-dependent Clp protease ATP-binding subunit ClpA); groS (Chaperonin GroES); SFL27772.1 (DnaJ domain-containing protein); SFL32161.1 (Hypothetical protein); SFL32176.1 (Regulator of protease activity HflC, stomatin/prohibitin superfamily); SFL38489.1 (ATPase family associated with various cellular activities (AAA)); clpS (ATP-dependent Clp protease adaptor protein ClpS); SFL49120.1 (ATPase family associated with various cellular activities (AAA)); SFL49134.1 (Virulence-associated protein E); SFL58727.1 (ATP-dependent Zn proteases); clpB (ATP-dependent Clp protease ATP-binding subunit ClpB) -> Mixed, incl. ATPase, AAA-type, core, and Protein folding chaperone
SFK87454.1 (Carbonic anhydrase); SFK97693.1 (NlpC/P60 family protein); SFK97723.1 (Hypothetical protein); SFK97735.1 (Carbonic anhydrase); SFL51023.1 (Carbonic anhydrase or acetyltransferase, isoleucine patch superfamily) -> Carbonate dehydratase activity, and Endopeptidase, NLPC/P60 domain
lon (ATP-dependent Lon protease); clpX (ATP-dependent Clp protease ATP-binding subunit ClpX); clpP (ATP-dependent Clp protease proteolytic subunit ClpP); SFK90822.1 (Hypothetical chaperone protein); hslV (HslV component of HslUV peptidase. Threonine peptidase. MEROPS family ); SFL12741.1 (ATP-dependent HslUV protease ATP-binding subunit HslU); hrcA (Heat-inducible transcription repressor HrcA); grpE (Molecular chaperone GrpE); dnaJ (Molecular chaperone DnaJ); dnaK (Molecular chaperone DnaK); SFL11841.1 (Thioredoxin); groL (Chaperonin GroEL); SFL23515.1 (ATP-dependent Clp protease ATP-binding subunit ClpA); groS (Chaperonin GroES); SFL27772.1 (DnaJ domain-containing protein); SFL38489.1 (ATPase family associated with various cellular activities (AAA)); clpS (ATP-dependent Clp protease adaptor protein ClpS); clpB (ATP-dependent Clp protease ATP-binding subunit ClpB) -> Protein folding, and ATP-dependent peptidase activity
SFK71421.1 (Membrane protein); SFK71439.1 (Hypothetical protein); SFK71457.1 (Esterase, PHB depolymerase family); SFK71631.1 (OmpA family protein); SFK71824.1 (Hypothetical protein); SFK71842.1 (Hypothetical protein); SFK71957.1 (Predicted PurR-regulated permease PerM); SFK77848.1 (PRC-barrel domain-containing protein); SFK88431.1 (Esterase-like activity of phytase); SFK85361.1 (Predicted choloylglycine hydrolase); SFK85378.1 (Esterase, PHB depolymerase family); SFK85397.1 (Hypothetical protein); SFK85412.1 (Hypothetical protein); SFK85717.1 (Hypothetical protein); SFK92393.1 (Uncharacterized conserved protein, contains Zn-finger domain); SFK92450.1 (Transporter, NhaC family); SFK92464.1 (General stress protein 26); SFK92950.1 (Hypothetical protein); SFK92965.1 (Putative Holin-X, holin superfamily III); SFK92981.1 (Protein of unknown function); SFK92998.1 (Hypothetical protein); SFK98035.1 (3-phenylpropionate/trans-cinnamate dioxygenase ferredoxin reductase su); SFK96753.1 (Phospholipase_D-nuclease N-terminal); SFK96942.1 (SH3 domain-containing protein); SFL19457.1 (Hypothetical protein); SFL19904.1 (Hypothetical protein); SFL19939.1 (NADP-dependent 3-hydroxy acid dehydrogenase YdfG); SFL19957.1 (Secondary thiamine-phosphate synthase enzyme); nrdR (Transcriptional repressor NrdR); SFL24351.1 (Sporulation protein YlmC, PRC-barrel domain family); SFL38510.1 (Hypothetical protein); SFL40077.1 (Two-component sensor histidine kinase, contains HisKA and HATPase doma); SFL40096.1 (RNA polymerase sigma-70 factor, ECF subfamily); SFL40117.1 (Hypothetical protein); SFL40136.1 (Response regulator receiver protein); SFL40154.1 (cAMP-binding domain of CRP or a regulatory subunit of cAMP-dependent p); SFL52458.1 (Membrane protein) -> Mostly uncharacterized, incl. Virulence factor BrkB, and Esterase, PHB depolymerase
SFK71421.1 (Membrane protein); SFK71439.1 (Hypothetical protein); SFK71457.1 (Esterase, PHB depolymerase family); SFK71631.1 (OmpA family protein); SFK71824.1 (Hypothetical protein); SFK71842.1 (Hypothetical protein); SFK71957.1 (Predicted PurR-regulated permease PerM); SFK77848.1 (PRC-barrel domain-containing protein); SFK88431.1 (Esterase-like activity of phytase); SFK85361.1 (Predicted choloylglycine hydrolase); SFK85378.1 (Esterase, PHB depolymerase family); SFK85397.1 (Hypothetical protein); SFK85412.1 (Hypothetical protein); SFK85717.1 (Hypothetical protein); SFK92950.1 (Hypothetical protein); SFK92965.1 (Putative Holin-X, holin superfamily III); SFK92981.1 (Protein of unknown function); SFK92998.1 (Hypothetical protein); SFK98035.1 (3-phenylpropionate/trans-cinnamate dioxygenase ferredoxin reductase su); SFK96753.1 (Phospholipase_D-nuclease N-terminal); SFK96942.1 (SH3 domain-containing protein); SFL19457.1 (Hypothetical protein); SFL19904.1 (Hypothetical protein); SFL24351.1 (Sporulation protein YlmC, PRC-barrel domain family); SFL38510.1 (Hypothetical protein); SFL40077.1 (Two-component sensor histidine kinase, contains HisKA and HATPase doma); SFL40096.1 (RNA polymerase sigma-70 factor, ECF subfamily); SFL40117.1 (Hypothetical protein); SFL40136.1 (Response regulator receiver protein); SFL40154.1 (cAMP-binding domain of CRP or a regulatory subunit of cAMP-dependent p); SFL52458.1 (Membrane protein) -> Mostly uncharacterized, incl. Virulence factor BrkB, and Esterase, PHB depolymerase
SFK71421.1 (Membrane protein); SFK71439.1 (Hypothetical protein); SFK71457.1 (Esterase, PHB depolymerase family); SFK71631.1 (OmpA family protein); SFK71957.1 (Predicted PurR-regulated permease PerM); SFK92950.1 (Hypothetical protein); SFK92965.1 (Putative Holin-X, holin superfamily III); SFK92981.1 (Protein of unknown function); SFK92998.1 (Hypothetical protein); SFK98035.1 (3-phenylpropionate/trans-cinnamate dioxygenase ferredoxin reductase su); SFK96753.1 (Phospholipase_D-nuclease N-terminal); SFK96942.1 (SH3 domain-containing protein); SFL24351.1 (Sporulation protein YlmC, PRC-barrel domain family); SFL40077.1 (Two-component sensor histidine kinase, contains HisKA and HATPase doma); SFL40096.1 (RNA polymerase sigma-70 factor, ECF subfamily); SFL40117.1 (Hypothetical protein); SFL40136.1 (Response regulator receiver protein); SFL40154.1 (cAMP-binding domain of CRP or a regulatory subunit of cAMP-dependent p); SFL52458.1 (Membrane protein) -> Mixed, incl. Virulence factor BrkB, and RNA polymerase sigma factor 70, region 4 type 2
SFK71421.1 (Membrane protein); SFK71439.1 (Hypothetical protein); SFK71457.1 (Esterase, PHB depolymerase family); SFK71957.1 (Predicted PurR-regulated permease PerM); SFK92950.1 (Hypothetical protein); SFK92965.1 (Putative Holin-X, holin superfamily III); SFK92981.1 (Protein of unknown function); SFK92998.1 (Hypothetical protein); SFK98035.1 (3-phenylpropionate/trans-cinnamate dioxygenase ferredoxin reductase su); SFL52458.1 (Membrane protein) -> Mixed, incl. Virulence factor BrkB, and Prolyl oligopeptidase family
SFK92950.1 (Hypothetical protein); SFK92965.1 (Putative Holin-X, holin superfamily III); SFK92981.1 (Protein of unknown function); SFK92998.1 (Hypothetical protein); SFK98035.1 (3-phenylpropionate/trans-cinnamate dioxygenase ferredoxin reductase su) -> Mixed, incl. Pyridine nucleotide-disulphide oxidoreductase, and Ribosome binding
SFK90822.1 (Hypothetical chaperone protein); hslV (HslV component of HslUV peptidase. Threonine peptidase. MEROPS family ); SFL12741.1 (ATP-dependent HslUV protease ATP-binding subunit HslU); hrcA (Heat-inducible transcription repressor HrcA); grpE (Molecular chaperone GrpE); dnaJ (Molecular chaperone DnaJ); dnaK (Molecular chaperone DnaK); SFL11841.1 (Thioredoxin); groL (Chaperonin GroEL); groS (Chaperonin GroES); SFL27772.1 (DnaJ domain-containing protein); clpB (ATP-dependent Clp protease ATP-binding subunit ClpB) -> Mixed, incl. Protein folding chaperone, and Chaperone DnaJ, C-terminal
SFL40077.1 (Two-component sensor histidine kinase, contains HisKA and HATPase doma); SFL40096.1 (RNA polymerase sigma-70 factor, ECF subfamily); SFL40117.1 (Hypothetical protein); SFL40136.1 (Response regulator receiver protein); SFL40154.1 (cAMP-binding domain of CRP or a regulatory subunit of cAMP-dependent p) -> RNA polymerase sigma factor 70, region 4 type 2, and HWE histidine kinase
SFK71824.1 (Hypothetical protein); SFK71842.1 (Hypothetical protein); SFK77848.1 (PRC-barrel domain-containing protein); SFK88431.1 (Esterase-like activity of phytase); SFK85361.1 (Predicted choloylglycine hydrolase); SFK85378.1 (Esterase, PHB depolymerase family); SFK85397.1 (Hypothetical protein); SFK85412.1 (Hypothetical protein); SFK85717.1 (Hypothetical protein); SFL19457.1 (Hypothetical protein); SFL19904.1 (Hypothetical protein); SFL38510.1 (Hypothetical protein) -> Mixed, incl. Negative regulation of molecular function, and Peptidase C45
SFK71824.1 (Hypothetical protein); SFK71842.1 (Hypothetical protein); SFK77848.1 (PRC-barrel domain-containing protein); SFK85717.1 (Hypothetical protein); SFL19457.1 (Hypothetical protein); SFL38510.1 (Hypothetical protein) -> Mixed, incl. Negative regulation of molecular function, and Lysozyme activity
grpE (Molecular chaperone GrpE); dnaJ (Molecular chaperone DnaJ); dnaK (Molecular chaperone DnaK); groL (Chaperonin GroEL); groS (Chaperonin GroES) -> Protein folding chaperone, and ATPase regulator activity
SFK92393.1 (Uncharacterized conserved protein, contains Zn-finger domain); SFK92450.1 (Transporter, NhaC family); SFK92464.1 (General stress protein 26); SFL19939.1 (NADP-dependent 3-hydroxy acid dehydrogenase YdfG); SFL19957.1 (Secondary thiamine-phosphate synthase enzyme); nrdR (Transcriptional repressor NrdR) -> Mixed, incl. Coenzyme F420 binding, and Carbon-oxygen lyase activity, acting on phosphates
SFK79562.1 (Ammonium transporter); SFK97781.1 (Predicted arabinose efflux permease, MFS family); SFK97791.1 (D-alanine transaminase); SFK97804.1 (L-alanine-DL-glutamate epimerase); SFK97820.1 (Uncharacterized conserved protein, NAD-dependent epimerase/dehydratase); SFK97829.1 (Ammonium transporter); SFK97841.1 (Nitrogen regulatory protein P-II family); SFK97868.1 (Ammonium transporter); SFK97883.1 (Nitrogen regulatory protein P-II family); SFL02087.1 (Hypothetical protein); SFL02120.1 (Nitrogen regulatory protein P-II family); SFL37904.1 (Hypothetical protein); SFL37928.1 (Glycine/D-amino acid oxidase); SFL37950.1 (Predicted oxidoreductase); SFL37971.1 (Hypothetical protein); SFL37988.1 (Hypothetical protein) -> Mixed, incl. Ammonia transport, and Nitrogen regulatory protein PII
SFK79562.1 (Ammonium transporter); SFK97781.1 (Predicted arabinose efflux permease, MFS family); SFK97791.1 (D-alanine transaminase); SFK97804.1 (L-alanine-DL-glutamate epimerase); SFK97820.1 (Uncharacterized conserved protein, NAD-dependent epimerase/dehydratase); SFK97829.1 (Ammonium transporter); SFK97841.1 (Nitrogen regulatory protein P-II family); SFK97868.1 (Ammonium transporter); SFK97883.1 (Nitrogen regulatory protein P-II family); SFL02120.1 (Nitrogen regulatory protein P-II family); SFL37928.1 (Glycine/D-amino acid oxidase) -> Mixed, incl. Ammonia transport, and Nitrogen regulatory protein PII
SFK79562.1 (Ammonium transporter); SFK97829.1 (Ammonium transporter); SFK97841.1 (Nitrogen regulatory protein P-II family); SFK97868.1 (Ammonium transporter); SFK97883.1 (Nitrogen regulatory protein P-II family); SFL02120.1 (Nitrogen regulatory protein P-II family) -> Ammonia transport, and Nitrogen regulatory protein PII
SFK97781.1 (Predicted arabinose efflux permease, MFS family); SFK97791.1 (D-alanine transaminase); SFK97804.1 (L-alanine-DL-glutamate epimerase); SFK97820.1 (Uncharacterized conserved protein, NAD-dependent epimerase/dehydratase); SFL37928.1 (Glycine/D-amino acid oxidase) -> D-Arginine and D-ornithine metabolism, and Toluene degradation
SFK92484.1 (Molecular chaperone IbpA); SFK92500.1 (V8-like Glu-specific endopeptidase); SFK92557.1 (Uncharacterized membrane protein); SFK92565.1 (Hypothetical protein); selO (Uncharacterized conserved protein YdiU, UPF0061 family); SFL03013.1 (Acetyltransferase (GNAT) family protein); SFL03032.1 (Purine nucleosidase); SFL03051.1 (Hypothetical protein); SFL03853.1 (Protein of unknown function); SFL03866.1 (Transcriptional regulator, GntR family); SFL08782.1 (Carboxynorspermidine dehydrogenase); SFL08800.1 (Carboxynorspermidine decarboxylase); mntH (Manganese transport protein); SFL08898.1 (Hypothetical protein); SFL08918.1 (Serine protease Do); SFL35331.1 (Uncharacterized membrane protein YhaH, DUF805 family); SFL58466.1 (Hypothetical protein) -> Mixed, incl. Polyamine biosynthetic process, and Peptidase S1, PA clan
selO (Uncharacterized conserved protein YdiU, UPF0061 family); SFL03013.1 (Acetyltransferase (GNAT) family protein); SFL03032.1 (Purine nucleosidase); SFL03051.1 (Hypothetical protein); SFL03853.1 (Protein of unknown function); SFL03866.1 (Transcriptional regulator, GntR family); SFL08782.1 (Carboxynorspermidine dehydrogenase); SFL08800.1 (Carboxynorspermidine decarboxylase); mntH (Manganese transport protein); SFL08898.1 (Hypothetical protein); SFL08918.1 (Serine protease Do) -> Mixed, incl. Polyamine biosynthetic process, and Symport
SFL08782.1 (Carboxynorspermidine dehydrogenase); SFL08800.1 (Carboxynorspermidine decarboxylase); mntH (Manganese transport protein); SFL08898.1 (Hypothetical protein); SFL08918.1 (Serine protease Do) -> Polyamine biosynthetic process, and Symport
SFK92484.1 (Molecular chaperone IbpA); SFK92500.1 (V8-like Glu-specific endopeptidase); SFK92557.1 (Uncharacterized membrane protein); SFK92565.1 (Hypothetical protein); SFL35331.1 (Uncharacterized membrane protein YhaH, DUF805 family); SFL58466.1 (Hypothetical protein) -> Mixed, incl. GYF domain 2, and HSP20-like chaperone
SFK69279.1 (MFS transporter, DHA1 family, bicyclomycin/chloramphenicol resistance ); SFK78733.1 (Hypothetical protein); SFK96403.1 (Ribonuclease T2); purU (Formyltetrahydrofolate deformylase); SFL06430.1 (Protein of unknown function); SFL06448.1 (Hypothetical protein); SFL06469.1 (Hypothetical protein); pth (peptidyl-tRNA hydrolase); dtd (D-tyrosyl-tRNA(Tyr) deacylase); SFL06577.1 (Fructokinase); SFL06599.1 (Hypothetical protein); SFL06615.1 (Cytochrome b561); SFL06635.1 (Membrane protease subunit, stomatin/prohibitin family, contains C-term); SFL06656.1 (Protein of unknown function); SFL06677.1 (Uncharacterized conserved protein YaaN involved in tellurite resistanc); SFL06695.1 (5-bromo-4-chloroindolyl phosphate hydrolysis protein); SFL06715.1 (Hypothetical protein); SFL12447.1 (Protein of unknown function); ychF (Hypothetical protein) -> Mostly uncharacterized, incl. Carboxylic ester hydrolase activity, and GYF domain 2
SFL06430.1 (Protein of unknown function); SFL06448.1 (Hypothetical protein); SFL06469.1 (Hypothetical protein); pth (peptidyl-tRNA hydrolase); dtd (D-tyrosyl-tRNA(Tyr) deacylase); SFL06577.1 (Fructokinase); SFL06599.1 (Hypothetical protein); SFL06615.1 (Cytochrome b561); SFL06635.1 (Membrane protease subunit, stomatin/prohibitin family, contains C-term); SFL06656.1 (Protein of unknown function); SFL06677.1 (Uncharacterized conserved protein YaaN involved in tellurite resistanc); SFL06695.1 (5-bromo-4-chloroindolyl phosphate hydrolysis protein); SFL06715.1 (Hypothetical protein); ychF (Hypothetical protein) -> Mostly uncharacterized, incl. GYF domain 2, and Ribosomal large subunit binding
SFL06599.1 (Hypothetical protein); SFL06635.1 (Membrane protease subunit, stomatin/prohibitin family, contains C-term); SFL06656.1 (Protein of unknown function); SFL06677.1 (Uncharacterized conserved protein YaaN involved in tellurite resistanc); SFL06695.1 (5-bromo-4-chloroindolyl phosphate hydrolysis protein) -> Mixed, incl. GYF domain 2, and Protein of unknown function DUF2927
SFL06430.1 (Protein of unknown function); SFL06448.1 (Hypothetical protein); SFL06469.1 (Hypothetical protein); pth (peptidyl-tRNA hydrolase); ychF (Hypothetical protein) -> Mixed, incl. Ribosomal large subunit binding, and Carboxylic ester hydrolase activity
SFK69279.1 (MFS transporter, DHA1 family, bicyclomycin/chloramphenicol resistance ); SFK78733.1 (Hypothetical protein); SFK96403.1 (Ribonuclease T2); purU (Formyltetrahydrofolate deformylase); SFL12447.1 (Protein of unknown function) -> Mixed, incl. Formyl transferase, and Phosphorus-oxygen lyase activity
SFK72973.1 (Deoxyribodipyrimidine photo-lyase); SFK73214.1 (BolA protein); SFK70139.1 (Stress-induced morphogen (activity unknown)); SFK70158.1 (Monothiol glutaredoxin); SFK79501.1 (Hypothetical protein); SFK79541.1 (Coenzyme Q-binding protein COQ10); SFK81095.1 (Complex I intermediate-associated protein 30 (CIA30)); SFK81119.1 (Uncharacterized conserved protein, DUF427 family); SFK81143.1 (3-demethylubiquinone-9 3-methyltransferase); SFK81166.1 (Hypothetical protein); SFK81185.1 (Hypothetical protein); SFK81210.1 (Deoxyribodipyrimidine photo-lyase); SFK81234.1 (ABC1 family protein); SFK81254.1 (Protein of unknown function, DUF393); SFK82588.1 (Protein of unknown function, DUF393); SFK94236.1 (Complex I intermediate-associated protein 30 (CIA30)); SFK98596.1 (Octaprenyl-diphosphate synthase); ubiA (4-hydroxybenzoate polyprenyltransferase); ubiG (3-demethylubiquinone-9 3-methyltransferase); SFL11793.1 (2-octaprenyl-6-methoxyphenol hydroxylase); SFL11807.1 (Hypothetical protein); SFL11823.1 (Hypothetical protein); SFL21362.1 (2-octaprenyl-6-methoxyphenol hydroxylase); ubiE (Demethylmenaquinone methyltransferase); SFL33492.1 (2-octaprenylphenol hydroxylase); SFL40278.1 (Ubiquinone biosynthesis protein COQ9); SFL40303.1 (Putative NAD(P)H quinone oxidoreductase, PIG3 family); SFL47453.1 (Methyltransferase domain-containing protein); SFL56592.1 (Protein of unknown function, DUF393); SFL71880.1 (Bacteriorhodopsin); SFL71898.1 (Geranylgeranyl diphosphate synthase, type II); SFL71917.1 (Phytoene desaturase); SFL71937.1 (Phytoene synthase); SFL71951.1 (Lycopene beta-cyclase); SFL71973.1 (Beta-carotene 15,15'-monooxygenase, Brp/Blh family); SFL72436.1 (B12 binding domain-containing protein) -> Mixed, incl. Ubiquinone metabolic process, and Isoprenoid metabolic process
SFK72973.1 (Deoxyribodipyrimidine photo-lyase); SFK81095.1 (Complex I intermediate-associated protein 30 (CIA30)); SFK81119.1 (Uncharacterized conserved protein, DUF427 family); SFK81143.1 (3-demethylubiquinone-9 3-methyltransferase); SFK81166.1 (Hypothetical protein); SFK81185.1 (Hypothetical protein); SFK81210.1 (Deoxyribodipyrimidine photo-lyase); SFK81234.1 (ABC1 family protein); SFK81254.1 (Protein of unknown function, DUF393); SFK82588.1 (Protein of unknown function, DUF393); SFK94236.1 (Complex I intermediate-associated protein 30 (CIA30)); SFL56592.1 (Protein of unknown function, DUF393); SFL71880.1 (Bacteriorhodopsin); SFL71898.1 (Geranylgeranyl diphosphate synthase, type II); SFL71917.1 (Phytoene desaturase); SFL71937.1 (Phytoene synthase); SFL71951.1 (Lycopene beta-cyclase); SFL71973.1 (Beta-carotene 15,15'-monooxygenase, Brp/Blh family); SFL72436.1 (B12 binding domain-containing protein) -> Mixed, incl. Protein carboxylation, and Carotenoid biosynthesis
SFK72973.1 (Deoxyribodipyrimidine photo-lyase); SFK81095.1 (Complex I intermediate-associated protein 30 (CIA30)); SFK81119.1 (Uncharacterized conserved protein, DUF427 family); SFK81143.1 (3-demethylubiquinone-9 3-methyltransferase); SFK81166.1 (Hypothetical protein); SFK81185.1 (Hypothetical protein); SFK81210.1 (Deoxyribodipyrimidine photo-lyase); SFK81234.1 (ABC1 family protein); SFK81254.1 (Protein of unknown function, DUF393); SFK82588.1 (Protein of unknown function, DUF393); SFK94236.1 (Complex I intermediate-associated protein 30 (CIA30)); SFL72436.1 (B12 binding domain-containing protein) -> Mixed, incl. Complex I intermediate-associated protein 30 (CIA30), and DNA photolyase activity
SFK81095.1 (Complex I intermediate-associated protein 30 (CIA30)); SFK81143.1 (3-demethylubiquinone-9 3-methyltransferase); SFK81166.1 (Hypothetical protein); SFK81185.1 (Hypothetical protein); SFK81210.1 (Deoxyribodipyrimidine photo-lyase) -> Mixed, incl. Multicellular organismal process, and Ubiquinone biosynthesis O-methyltransferase
SFL71880.1 (Bacteriorhodopsin); SFL71898.1 (Geranylgeranyl diphosphate synthase, type II); SFL71917.1 (Phytoene desaturase); SFL71937.1 (Phytoene synthase); SFL71951.1 (Lycopene beta-cyclase) -> Carotenoid biosynthesis, and Geranylgeranyl diphosphate metabolic process
SFK73214.1 (BolA protein); SFK70139.1 (Stress-induced morphogen (activity unknown)); SFK70158.1 (Monothiol glutaredoxin); SFK79501.1 (Hypothetical protein); SFK79541.1 (Coenzyme Q-binding protein COQ10); SFK98596.1 (Octaprenyl-diphosphate synthase); ubiA (4-hydroxybenzoate polyprenyltransferase); ubiG (3-demethylubiquinone-9 3-methyltransferase); SFL11793.1 (2-octaprenyl-6-methoxyphenol hydroxylase); SFL11807.1 (Hypothetical protein); SFL11823.1 (Hypothetical protein); SFL21362.1 (2-octaprenyl-6-methoxyphenol hydroxylase); ubiE (Demethylmenaquinone methyltransferase); SFL33492.1 (2-octaprenylphenol hydroxylase); SFL40278.1 (Ubiquinone biosynthesis protein COQ9); SFL40303.1 (Putative NAD(P)H quinone oxidoreductase, PIG3 family); SFL47453.1 (Methyltransferase domain-containing protein) -> Mixed, incl. Ubiquinone metabolic process, and BolA protein
SFK73214.1 (BolA protein); SFK70139.1 (Stress-induced morphogen (activity unknown)); SFK70158.1 (Monothiol glutaredoxin); SFK79501.1 (Hypothetical protein); SFK79541.1 (Coenzyme Q-binding protein COQ10); SFK98596.1 (Octaprenyl-diphosphate synthase); ubiA (4-hydroxybenzoate polyprenyltransferase); ubiG (3-demethylubiquinone-9 3-methyltransferase); SFL11793.1 (2-octaprenyl-6-methoxyphenol hydroxylase); SFL21362.1 (2-octaprenyl-6-methoxyphenol hydroxylase); ubiE (Demethylmenaquinone methyltransferase); SFL33492.1 (2-octaprenylphenol hydroxylase) -> Ubiquinone metabolic process, and BolA protein
ubiG (3-demethylubiquinone-9 3-methyltransferase); SFL11793.1 (2-octaprenyl-6-methoxyphenol hydroxylase); SFL21362.1 (2-octaprenyl-6-methoxyphenol hydroxylase); ubiE (Demethylmenaquinone methyltransferase); SFL33492.1 (2-octaprenylphenol hydroxylase) -> Ubiquinone biosynthesis, and Ubiquinone biosynthesis hydroxylase UbiH/COQ6
SFK73257.1 (Hypothetical protein); SFK73295.1 (Anti-sigma-K factor RskA); SFK73314.1 (RNA polymerase sigma-70 factor, ECF subfamily); SFK73346.1 (Hypothetical protein); SFK79843.1 (Penicillin amidase); SFK79867.1 (Protein of unknown function); SFK79930.1 (Predicted metal-binding membrane protein); SFK79950.1 (Hypothetical protein); SFK79970.1 (Uncharacterized damage-inducible protein DinB (forms a four-helix bund); SFK80012.1 (Choline/carnitine/betaine transport); SFK80027.1 (Betaine/carnitine transporter, BCCT family); SFK80049.1 (Deoxyribodipyrimidine photo-lyase); SFK80067.1 (Omega-6 fatty acid desaturase (delta-12 desaturase)); SFK80087.1 (Cyclopropane-fatty-acyl-phospholipid synthase); SFK80102.1 (Hypothetical protein); SFK80119.1 (Nudix-type nucleoside diphosphatase, YffH/AdpP family); SFK80153.1 (Small-conductance mechanosensitive channel); SFK80171.1 (Ala-tRNA(Pro) hydrolase); SFK80192.1 (Hypothetical protein); SFL32713.1 (NADP-dependent 3-hydroxy acid dehydrogenase YdfG); SFL32733.1 (Glycoside/pentoside/hexuronide:cation symporter, GPH family); SFL32755.1 (Hypothetical protein); SFL32774.1 (Hypothetical protein); SFL32793.1 (Hypothetical protein); SFL32811.1 (DNA recombination protein RmuC); SFL32891.1 (Protein of unknown function); lspA (Signal peptidase II); SFL32946.1 (Uncharacterized conserved protein, heparinase superfamily); SFL32967.1 (16S rRNA (cytosine967-C5)-methyltransferase); SFL32989.1 (Protein of unknown function); SFL35105.1 (Protein of unknown function); SFL35150.1 (Uncaracterized surface protein containing fasciclin (FAS1) repeats); SFL42916.1 (Short-chain dehydrogenase); SFL42936.1 (Deoxyribodipyrimidine photolyase-related protein) -> Mostly uncharacterized, incl. BCCT transporter family, and Cryptochrome/DNA photolyase, FAD-binding domain-like superfamily
